A KEGG organism pathway
Organism: Piliocolobus tephrosceles (Ugandan red Colobus) (Eukaryotes > Animals > Mammals > Primates)
The steps and any description are KEGG's general ones. This genome's genes are matched to them by orthology.

[Reactions]
  cis-4-Hydroxy-D-proline => 1-Pyrroline-4-hydroxy-2-carboxylate. cis-4-Hydroxy-D-proline + Oxygen <=> 1-Pyrroline-4-hydroxy-2-carboxylate + Hydrogen peroxide (R04221, EC 1.4.3.3). Catalysed by D-amino-acid oxidase: DAO (111531611).
  D-Ornithine => 5-Amino-2-oxopentanoic acid. D-Ornithine + H2O + Oxygen <=> 5-Amino-2-oxopentanoic acid + Ammonia + Hydrogen peroxide (R02457, EC 1.4.3.3). Catalysed by D-amino-acid oxidase: DAO.
  D-Arginine => 5-Guanidino-2-oxopentanoate. D-Arginine + H2O + Oxygen <=> 5-Guanidino-2-oxopentanoate + Ammonia + Hydrogen peroxide (R02923, EC 1.4.3.3). Catalysed by D-amino-acid oxidase: DAO.
  D-Aspartate => Oxaloacetate. D-Aspartate + H2O + Oxygen <=> Oxaloacetate + Ammonia + Hydrogen peroxide (R00359, EC 1.4.3.1). Catalysed by D-aspartate oxidase: DDO (111538468).
  D-Glutamine => D-Glutamate. D-Glutamine + H2O <=> D-Glutamate + Ammonia (R01579, EC 3.5.1.2). Catalysed by glutaminase: 111541840, GLS (111546355).
  D-Glutamate => 5-Oxo-D-proline. D-Glutamate <=> 5-Oxo-D-proline + H2O (R01583, EC 4.2.1.48). Catalysed by D-glutamate cyclase: DGLUCY (111538216).
  L-Serine <=> D-Serine (R00589, EC 5.1.1.18). Catalysed by serine racemase: SRR (111521383).
  D-Proline => 1-Pyrroline-2-carboxylate. D-Proline + Oxygen <=> 1-Pyrroline-2-carboxylate + Hydrogen peroxide (R02894, EC 1.4.3.3). Catalysed by D-amino-acid oxidase: DAO.

Name of this pathway: D-Amino acid metabolism - Piliocolobus tephrosceles (Ugandan red Colobus)
KEGG pathway pteh00470
Class: Metabolism > Metabolism of other amino acids
